DTMP biosynthesis via salvage pathway in Klebsiella indica

Class: Pyrimidine metabolism. Proteins placed by automatic annotation (unreviewed entries).

Sub-pathway: dTMP from thymine
Step 1 of 2: thymidine phosphorylase (EC 2.4.2.4); pyrimidine-nucleoside phosphorylase (EC 2.4.2.2). Genes: deoA (FE839_16400, A0A5R9LF36)
  thymidine + phosphate = 2-deoxy-alpha-D-ribose 1-phosphate + thymine [RHEA:16037]
